Bostr.6251s0028 targets (part 3 of 3)
Boechera stricta, PlantRegMap

Method: promoter scan with the factor's binding motif, no further support

Genes with the motif in their promoter, continued:
Bostr.26959s0158, Bostr.26959s0160, Bostr.26959s0170, Bostr.26959s0171, Bostr.26959s0184, Bostr.26959s0185, Bostr.26959s0188, Bostr.26959s0189, Bostr.26959s0192, Bostr.26959s0193, Bostr.26959s0194, Bostr.26959s0203, Bostr.26959s0205, Bostr.26959s0208, Bostr.26959s0225, Bostr.26959s0234, Bostr.26959s0235, Bostr.26959s0240, Bostr.26959s0251, Bostr.26959s0258, Bostr.26959s0269, Bostr.26959s0276, Bostr.26959s0286, Bostr.26959s0290, Bostr.26959s0292,
Bostr.26959s0293, Bostr.26959s0305, Bostr.26959s0306, Bostr.26959s0310, Bostr.26959s0313, Bostr.26959s0319, Bostr.26959s0331, Bostr.26959s0344, Bostr.26959s0345, Bostr.26959s0353, Bostr.26959s0361, Bostr.26959s0366, Bostr.26959s0371, Bostr.26959s0373, Bostr.26959s0385, Bostr.26959s0393, Bostr.26959s0394, Bostr.26959s0396, Bostr.26959s0402, Bostr.26959s0403, Bostr.26959s0419, Bostr.26959s0432, Bostr.26959s0438, Bostr.27539s0001, Bostr.27895s0017,
Bostr.27895s0018, Bostr.27895s0019, Bostr.27895s0029, Bostr.27895s0033, Bostr.27895s0043, Bostr.27895s0047, Bostr.27895s0055, Bostr.27895s0058, Bostr.27895s0060, Bostr.27895s0063, Bostr.27895s0080, Bostr.27895s0089, Bostr.27895s0096, Bostr.27895s0103, Bostr.27895s0108, Bostr.27895s0113, Bostr.27895s0116, Bostr.27895s0117, Bostr.27895s0126, Bostr.27895s0128, Bostr.27895s0148, Bostr.27895s0149, Bostr.27895s0162, Bostr.27991s0002, Bostr.27991s0004,
Bostr.27991s0017, Bostr.27991s0018, Bostr.27991s0022, Bostr.27991s0027, Bostr.27991s0031, Bostr.27991s0034, Bostr.27991s0051, Bostr.27991s0055, Bostr.27991s0066, Bostr.27991s0079, Bostr.27991s0082, Bostr.27991s0086, Bostr.27991s0089, Bostr.27991s0097, Bostr.27991s0105, Bostr.27991s0114, Bostr.27991s0116, Bostr.27991s0123, Bostr.27991s0137, Bostr.27991s0140, Bostr.27991s0146, Bostr.27991s0149, Bostr.27991s0152, Bostr.27991s0156, Bostr.27991s0157,
Bostr.27991s0163, Bostr.27991s0165, Bostr.27991s0170, Bostr.27991s0172, Bostr.27991s0173, Bostr.27991s0183, Bostr.27991s0185, Bostr.27991s0187, Bostr.27991s0192, Bostr.27991s0204, Bostr.27991s0209, Bostr.27991s0217, Bostr.27991s0220, Bostr.27991s0221, Bostr.27991s0222, Bostr.28243s0001, Bostr.28243s0008, Bostr.28243s0012, Bostr.28243s0016, Bostr.28243s0023, Bostr.28243s0030, Bostr.28243s0036, Bostr.28243s0037, Bostr.28243s0038, Bostr.28243s0043,
Bostr.28243s0044, Bostr.28243s0048, Bostr.28243s0049, Bostr.28243s0051, Bostr.28243s0052, Bostr.28243s0053, Bostr.28243s0064, Bostr.28243s0065, Bostr.28625s0005, Bostr.28625s0008, Bostr.28625s0009, Bostr.28625s0012, Bostr.28625s0017, Bostr.28625s0027, Bostr.28625s0028, Bostr.28625s0031, Bostr.28625s0032, Bostr.28625s0033, Bostr.28625s0038, Bostr.28625s0050, Bostr.28625s0053, Bostr.28625s0071, Bostr.28625s0077, Bostr.28625s0084, Bostr.28625s0086,
Bostr.28625s0090, Bostr.28625s0091, Bostr.28625s0092, Bostr.28625s0095, Bostr.28625s0098, Bostr.28625s0100, Bostr.28625s0111, Bostr.28625s0117, Bostr.28625s0118, Bostr.28625s0126, Bostr.28625s0127, Bostr.28625s0133, Bostr.28625s0139, Bostr.28625s0148, Bostr.28625s0149, Bostr.28625s0153, Bostr.28625s0161, Bostr.28625s0180, Bostr.28625s0181, Bostr.28625s0188, Bostr.28625s0189, Bostr.28625s0199, Bostr.28625s0203, Bostr.28625s0205, Bostr.28625s0206,
Bostr.28625s0208, Bostr.28625s0209, Bostr.28625s0220, Bostr.28625s0223, Bostr.28625s0225, Bostr.28625s0228, Bostr.28625s0236, Bostr.28625s0238, Bostr.28625s0239, Bostr.28625s0244, Bostr.28625s0248, Bostr.28625s0253, Bostr.28625s0270, Bostr.28625s0284, Bostr.28625s0291, Bostr.28625s0294, Bostr.28625s0295, Bostr.28625s0296, Bostr.28625s0302, Bostr.28625s0304, Bostr.28625s0309, Bostr.28625s0312, Bostr.28625s0314, Bostr.28625s0321, Bostr.28794s0009,
Bostr.28794s0010, Bostr.28794s0016, Bostr.28794s0020, Bostr.28794s0021, Bostr.28794s0024, Bostr.28794s0033, Bostr.28794s0034, Bostr.28794s0037, Bostr.28794s0040, Bostr.2902s0001, Bostr.2902s0005, Bostr.2902s0018, Bostr.2902s0023, Bostr.2902s0024, Bostr.2902s0025, Bostr.2902s0026, Bostr.2902s0035, Bostr.2902s0037, Bostr.2902s0038, Bostr.2902s0041, Bostr.2902s0043, Bostr.2902s0050, Bostr.2902s0053, Bostr.2902s0057, Bostr.2902s0060,
Bostr.2902s0064, Bostr.2902s0067, Bostr.2902s0077, Bostr.2902s0098, Bostr.2902s0101, Bostr.2902s0102, Bostr.2902s0113, Bostr.2902s0115, Bostr.2902s0122, Bostr.2902s0126, Bostr.2902s0132, Bostr.2902s0137, Bostr.2902s0138, Bostr.2902s0145, Bostr.2902s0146, Bostr.2902s0151, Bostr.2902s0159, Bostr.2902s0160, Bostr.2902s0161, Bostr.2902s0167, Bostr.2902s0181, Bostr.2902s0182, Bostr.2902s0185, Bostr.2902s0192, Bostr.2902s0196,
Bostr.2902s0212, Bostr.2902s0216, Bostr.2902s0243, Bostr.2902s0246, Bostr.2902s0247, Bostr.2902s0264, Bostr.2902s0271, Bostr.2902s0273, Bostr.2902s0278, Bostr.2902s0280, Bostr.2902s0284, Bostr.2902s0302, Bostr.2902s0305, Bostr.2902s0306, Bostr.2902s0310, Bostr.2902s0317, Bostr.2902s0331, Bostr.2902s0344, Bostr.2902s0347, Bostr.2902s0358, Bostr.2902s0362, Bostr.2902s0368, Bostr.2902s0370, Bostr.2902s0377, Bostr.2902s0378,
Bostr.2902s0379, Bostr.2902s0382, Bostr.2902s0385, Bostr.2902s0401, Bostr.29044s0019, Bostr.29044s0022, Bostr.29044s0023, Bostr.29044s0028, Bostr.29044s0031, Bostr.29044s0035, Bostr.29044s0043, Bostr.29044s0045, Bostr.29044s0046, Bostr.29044s0052, Bostr.29044s0054, Bostr.29044s0064, Bostr.29044s0066, Bostr.29044s0071, Bostr.29044s0075, Bostr.29044s0076, Bostr.29044s0078, Bostr.29044s0080, Bostr.29044s0084, Bostr.29044s0085, Bostr.29044s0086,
Bostr.29044s0102, Bostr.29044s0105, Bostr.29044s0107, Bostr.29044s0111, Bostr.29044s0118, Bostr.29044s0119, Bostr.29223s0004, Bostr.29223s0016, Bostr.29223s0022, Bostr.29223s0048, Bostr.29223s0049, Bostr.29223s0055, Bostr.29223s0056, Bostr.29223s0060, Bostr.29223s0061, Bostr.29223s0064, Bostr.29223s0066, Bostr.29223s0068, Bostr.29223s0073, Bostr.29223s0075, Bostr.29223s0078, Bostr.29223s0092, Bostr.29223s0097, Bostr.29223s0107, Bostr.29223s0110,
Bostr.29223s0122, Bostr.29223s0131, Bostr.29223s0136, Bostr.29223s0156, Bostr.29223s0157, Bostr.29223s0163, Bostr.29223s0167, Bostr.29223s0169, Bostr.29223s0178, Bostr.29223s0189, Bostr.29223s0190, Bostr.29223s0193, Bostr.29223s0202, Bostr.29223s0210, Bostr.29223s0211, Bostr.29246s0009, Bostr.29246s0013, Bostr.29246s0014, Bostr.29246s0015, Bostr.29246s0018, Bostr.29246s0019, Bostr.29246s0027, Bostr.29246s0034, Bostr.29246s0047, Bostr.29257s0001,
Bostr.29344s0003, Bostr.29344s0004, Bostr.29344s0007, Bostr.29344s0009, Bostr.29344s0011, Bostr.29505s0001, Bostr.29505s0019, Bostr.29505s0022, Bostr.29505s0027, Bostr.29505s0034, Bostr.29505s0035, Bostr.29505s0036, Bostr.29505s0037, Bostr.29505s0040, Bostr.29505s0041, Bostr.29505s0042, Bostr.29514s0001, Bostr.29514s0013, Bostr.29514s0018, Bostr.29514s0019, Bostr.29514s0023, Bostr.29514s0037, Bostr.29514s0038, Bostr.29514s0041, Bostr.29514s0042,
Bostr.29514s0045, Bostr.29514s0050, Bostr.29514s0054, Bostr.29514s0057, Bostr.29827s0002, Bostr.29827s0007, Bostr.29827s0013, Bostr.29827s0014, Bostr.29827s0017, Bostr.29827s0021, Bostr.29827s0027, Bostr.29827s0028, Bostr.29827s0037, Bostr.29827s0053, Bostr.29827s0054, Bostr.29827s0064, Bostr.29827s0065, Bostr.29827s0069, Bostr.29827s0070, Bostr.29827s0086, Bostr.29827s0098, Bostr.29827s0136, Bostr.29827s0139, Bostr.29827s0145, Bostr.29827s0146,
Bostr.29827s0150, Bostr.29827s0162, Bostr.29827s0163, Bostr.29827s0170, Bostr.29827s0176, Bostr.29827s0178, Bostr.29827s0191, Bostr.29827s0193, Bostr.29827s0196, Bostr.29827s0200, Bostr.29827s0201, Bostr.29827s0203, Bostr.29827s0204, Bostr.29827s0209, Bostr.29827s0216, Bostr.29827s0223, Bostr.29827s0226, Bostr.29827s0228, Bostr.29827s0230, Bostr.29827s0233, Bostr.29827s0236, Bostr.29827s0237, Bostr.29827s0249, Bostr.29827s0252, Bostr.29827s0253,
Bostr.29827s0254, Bostr.29827s0255, Bostr.29827s0256, Bostr.29827s0257, Bostr.29827s0259, Bostr.29827s0270, Bostr.29827s0283, Bostr.29827s0284, Bostr.29827s0293, Bostr.2983s0004, Bostr.2983s0006, Bostr.2983s0009, Bostr.2983s0015, Bostr.2983s0016, Bostr.2983s0032, Bostr.2983s0033, Bostr.2983s0038, Bostr.2983s0039, Bostr.2983s0041, Bostr.2983s0042, Bostr.2983s0043, Bostr.2983s0046, Bostr.2983s0048, Bostr.2983s0052, Bostr.2983s0057,
Bostr.2983s0059, Bostr.2983s0064, Bostr.2983s0067, Bostr.2983s0070, Bostr.2983s0071, Bostr.2983s0074, Bostr.2983s0077, Bostr.2983s0089, Bostr.2983s0100, Bostr.2983s0105, Bostr.2983s0111, Bostr.2983s0123, Bostr.2983s0125, Bostr.2983s0127, Bostr.2983s0128, Bostr.2983s0136, Bostr.2983s0141, Bostr.2983s0148, Bostr.2983s0151, Bostr.2983s0161, Bostr.2983s0164, Bostr.2983s0168, Bostr.2983s0172, Bostr.2983s0174, Bostr.2983s0182,
Bostr.2983s0187, Bostr.2983s0189, Bostr.2983s0190, Bostr.2983s0191, Bostr.2983s0194, Bostr.2983s0198, Bostr.2983s0207, Bostr.2983s0208, Bostr.2983s0217, Bostr.2983s0222, Bostr.2983s0225, Bostr.29938s0001, Bostr.30057s0005, Bostr.30057s0012, Bostr.30057s0014, Bostr.30057s0017, Bostr.30057s0026, Bostr.30057s0028, Bostr.30057s0029, Bostr.30057s0052, Bostr.30057s0053, Bostr.30057s0054, Bostr.30057s0074, Bostr.30057s0075, Bostr.30057s0080,
Bostr.30057s0090, Bostr.30057s0091, Bostr.30275s0003, Bostr.30275s0005, Bostr.30275s0015, Bostr.30275s0016, Bostr.30275s0027, Bostr.30275s0030, Bostr.30275s0039, Bostr.30275s0048, Bostr.30275s0067, Bostr.30275s0081, Bostr.30275s0082, Bostr.30275s0084, Bostr.30275s0092, Bostr.30275s0110, Bostr.30275s0114, Bostr.30275s0115, Bostr.30275s0117, Bostr.30275s0135, Bostr.30275s0138, Bostr.30275s0145, Bostr.30275s0149, Bostr.30275s0152, Bostr.30275s0160,
Bostr.30275s0168, Bostr.30275s0172, Bostr.30275s0173, Bostr.30275s0174, Bostr.30275s0175, Bostr.30275s0176, Bostr.30275s0179, Bostr.30275s0180, Bostr.30275s0184, Bostr.30275s0185, Bostr.30275s0201, Bostr.30275s0206, Bostr.30275s0217, Bostr.30275s0218, Bostr.30275s0226, Bostr.30275s0228, Bostr.30275s0229, Bostr.30275s0232, Bostr.30275s0233, Bostr.30275s0236, Bostr.30275s0237, Bostr.30275s0239, Bostr.30275s0240, Bostr.30275s0251, Bostr.30275s0253,
Bostr.30275s0257, Bostr.30275s0258, Bostr.30275s0264, Bostr.30275s0269, Bostr.30275s0272, Bostr.30275s0275, Bostr.30275s0279, Bostr.30275s0280, Bostr.30275s0281, Bostr.30275s0283, Bostr.30275s0284, Bostr.30275s0286, Bostr.30275s0300, Bostr.30275s0314, Bostr.30275s0323, Bostr.30275s0327, Bostr.30275s0329, Bostr.30275s0336, Bostr.30275s0338, Bostr.30275s0345, Bostr.30275s0346, Bostr.30275s0352, Bostr.30275s0355, Bostr.30275s0356, Bostr.30275s0359,
Bostr.30275s0366, Bostr.30275s0368, Bostr.30275s0369, Bostr.30275s0371, Bostr.30275s0373, Bostr.30275s0379, Bostr.30275s0389, Bostr.30275s0393, Bostr.30275s0394, Bostr.30275s0398, Bostr.30275s0401, Bostr.30275s0408, Bostr.30275s0412, Bostr.30275s0415, Bostr.30275s0417, Bostr.30275s0433, Bostr.30275s0438, Bostr.30275s0445, Bostr.30275s0446, Bostr.30275s0448, Bostr.30275s0454, Bostr.30275s0455, Bostr.30275s0466, Bostr.30275s0472, Bostr.30275s0473,
Bostr.30275s0489, Bostr.30275s0491, Bostr.3053s0001, Bostr.3053s0007, Bostr.3053s0010, Bostr.3053s0016, Bostr.30671s0001, Bostr.3148s0005, Bostr.3148s0010, Bostr.3148s0019, Bostr.3148s0023, Bostr.3148s0024, Bostr.3148s0026, Bostr.3148s0029, Bostr.3148s0032, Bostr.3148s0043, Bostr.3148s0047, Bostr.3148s0049, Bostr.3148s0052, Bostr.3148s0053, Bostr.3148s0064, Bostr.3148s0067, Bostr.3148s0072, Bostr.3148s0073, Bostr.3148s0079,
Bostr.3148s0080, Bostr.3148s0083, Bostr.3148s0095, Bostr.3148s0102, Bostr.3148s0103, Bostr.3148s0108, Bostr.3148s0114, Bostr.3148s0122, Bostr.3148s0123, Bostr.3148s0134, Bostr.3148s0138, Bostr.3148s0140, Bostr.3148s0142, Bostr.3148s0143, Bostr.3148s0146, Bostr.3148s0148, Bostr.3148s0157, Bostr.3148s0160, Bostr.3148s0161, Bostr.3148s0166, Bostr.3148s0170, Bostr.3148s0171, Bostr.3148s0179, Bostr.3148s0183, Bostr.3148s0190,
Bostr.3148s0193, Bostr.3148s0200, Bostr.3148s0216, Bostr.3148s0217, Bostr.3148s0218, Bostr.3148s0220, Bostr.3148s0224, Bostr.3148s0235, Bostr.3148s0238, Bostr.3148s0241, Bostr.3148s0244, Bostr.3148s0250, Bostr.3148s0270, Bostr.3148s0275, Bostr.3148s0278, Bostr.3148s0282, Bostr.3279s0020, Bostr.3279s0021, Bostr.3279s0022, Bostr.3279s0027, Bostr.3279s0038, Bostr.3288s0001, Bostr.3288s0009, Bostr.3288s0014, Bostr.3288s0016,
Bostr.3288s0020, Bostr.3288s0025, Bostr.3288s0026, Bostr.3288s0027, Bostr.3288s0034, Bostr.3288s0041, Bostr.3288s0046, Bostr.3288s0047, Bostr.3288s0049, Bostr.3288s0055, Bostr.3288s0059, Bostr.3288s0063, Bostr.3288s0064, Bostr.3288s0065, Bostr.3288s0068, Bostr.3288s0074, Bostr.3288s0075, Bostr.3288s0076, Bostr.3288s0077, Bostr.3288s0079, Bostr.3288s0088, Bostr.3288s0097, Bostr.3288s0103, Bostr.3288s0108, Bostr.3288s0110,
Bostr.3288s0116, Bostr.3288s0117, Bostr.3288s0118, Bostr.3288s0122, Bostr.3288s0132, Bostr.3288s0142, Bostr.3288s0144, Bostr.3288s0153, Bostr.3288s0154, Bostr.3288s0164, Bostr.3288s0173, Bostr.3288s0189, Bostr.3288s0190, Bostr.3288s0195, Bostr.3288s0197, Bostr.3288s0201, Bostr.3288s0204, Bostr.3288s0206, Bostr.3288s0209, Bostr.3288s0212, Bostr.3359s0007, Bostr.3359s0008, Bostr.3359s0017, Bostr.3359s0018, Bostr.3359s0030,
Bostr.3359s0040, Bostr.3359s0061, Bostr.3359s0067, Bostr.3359s0076, Bostr.3359s0077, Bostr.3359s0079, Bostr.3359s0084, Bostr.3359s0092, Bostr.3359s0104, Bostr.3359s0105, Bostr.3359s0107, Bostr.3359s0110, Bostr.3359s0116, Bostr.3359s0135, Bostr.3359s0136, Bostr.3359s0139, Bostr.3359s0144, Bostr.3359s0153, Bostr.3359s0155, Bostr.3359s0166, Bostr.3359s0183, Bostr.3359s0186, Bostr.3595s0001, Bostr.3640s0001, Bostr.3640s0012,
Bostr.3640s0017, Bostr.3640s0019, Bostr.3640s0020, Bostr.3640s0028, Bostr.3640s0030, Bostr.3640s0035, Bostr.3640s0040, Bostr.3640s0044, Bostr.3640s0045, Bostr.3640s0048, Bostr.3640s0051, Bostr.3640s0059, Bostr.3640s0064, Bostr.3640s0070, Bostr.3640s0071, Bostr.3640s0074, Bostr.3640s0075, Bostr.3640s0080, Bostr.3640s0082, Bostr.3640s0083, Bostr.3640s0096, Bostr.3640s0098, Bostr.3640s0110, Bostr.3640s0113, Bostr.3640s0118,
Bostr.3640s0122, Bostr.3640s0133, Bostr.3640s0142, Bostr.3640s0147, Bostr.3640s0153, Bostr.3640s0154, Bostr.3640s0155, Bostr.3640s0157, Bostr.3640s0180, Bostr.3742s0001, Bostr.3751s0004, Bostr.3751s0009, Bostr.3751s0011, Bostr.3877s0001, Bostr.3877s0006, Bostr.3877s0010, Bostr.3877s0012, Bostr.3877s0014, Bostr.3877s0018, Bostr.3877s0033, Bostr.3877s0037, Bostr.3877s0047, Bostr.3877s0060, Bostr.3877s0063, Bostr.4485s0008,
Bostr.4575s0001, Bostr.4824s0008, Bostr.4824s0023, Bostr.4824s0025, Bostr.4824s0026, Bostr.4824s0034, Bostr.4824s0035, Bostr.4824s0052, Bostr.4824s0071, Bostr.4825s0007, Bostr.4825s0013, Bostr.4825s0014, Bostr.4825s0017, Bostr.4825s0018, Bostr.4825s0023, Bostr.4825s0024, Bostr.4962s0001, Bostr.5022s0016, Bostr.5022s0019, Bostr.5022s0023, Bostr.5022s0030, Bostr.5022s0032, Bostr.5022s0033, Bostr.5022s0046, Bostr.5022s0050,
Bostr.5022s0056, Bostr.5022s0057, Bostr.5022s0058, Bostr.5022s0059, Bostr.5022s0077, Bostr.5022s0078, Bostr.5022s0081, Bostr.5022s0082, Bostr.5022s0089, Bostr.5022s0090, Bostr.5022s0112, Bostr.5022s0122, Bostr.5022s0123, Bostr.5022s0128, Bostr.5022s0139, Bostr.5022s0153, Bostr.5022s0159, Bostr.5024s0001, Bostr.5224s0003, Bostr.5224s0013, Bostr.5224s0014, Bostr.5224s0015, Bostr.5224s0018, Bostr.5224s0026, Bostr.5325s0001,
Bostr.5325s0014, Bostr.5325s0017, Bostr.5325s0019, Bostr.5325s0028, Bostr.5325s0031, Bostr.5325s0053, Bostr.5325s0061, Bostr.5325s0063, Bostr.5325s0064, Bostr.5325s0065, Bostr.5325s0067, Bostr.5325s0074, Bostr.5325s0086, Bostr.5325s0091, Bostr.5325s0094, Bostr.5325s0097, Bostr.5325s0098, Bostr.5325s0116, Bostr.5325s0123, Bostr.5325s0127, Bostr.5325s0134, Bostr.5325s0140, Bostr.5325s0142, Bostr.5342s0018, Bostr.5342s0024,
Bostr.5763s0008, Bostr.5763s0025, Bostr.5763s0031, Bostr.5763s0036, Bostr.5763s0040, Bostr.5763s0047, Bostr.5763s0066, Bostr.5763s0073, Bostr.5763s0078, Bostr.6128s0003, Bostr.6192s0011, Bostr.6251s0004, Bostr.6251s0006, Bostr.6251s0012, Bostr.6251s0015, Bostr.6251s0024, Bostr.6251s0030, Bostr.6251s0033, Bostr.6251s0041, Bostr.6251s0046, Bostr.6251s0051, Bostr.6251s0055, Bostr.6251s0060, Bostr.6251s0065, Bostr.6251s0066,
Bostr.6251s0067, Bostr.6251s0072, Bostr.6251s0075, Bostr.6251s0077, Bostr.6251s0086, Bostr.6251s0088, Bostr.6251s0089, Bostr.6251s0091, Bostr.6251s0096, Bostr.6251s0098, Bostr.6251s0099, Bostr.6251s0124, Bostr.6251s0130, Bostr.6251s0135, Bostr.6251s0143, Bostr.6251s0144, Bostr.6251s0150, Bostr.6251s0151, Bostr.6251s0152, Bostr.6251s0153, Bostr.6251s0154, Bostr.6251s0156, Bostr.6251s0161, Bostr.6251s0162, Bostr.6251s0167,
Bostr.6251s0172, Bostr.6371s0001, Bostr.6758s0006, Bostr.6758s0010, Bostr.6758s0013, Bostr.6758s0014, Bostr.6758s0025, Bostr.6758s0026, Bostr.6758s0027, Bostr.6758s0032, Bostr.6758s0048, Bostr.6758s0057, Bostr.6758s0058, Bostr.6758s0061, Bostr.6758s0064, Bostr.6758s0083, Bostr.6758s0084, Bostr.6769s0004, Bostr.6864s0002, Bostr.6864s0003, Bostr.6864s0009, Bostr.6864s0010, Bostr.6864s0014, Bostr.6864s0017, Bostr.6864s0018,
Bostr.6864s0019, Bostr.6864s0020, Bostr.6864s0033, Bostr.6864s0035, Bostr.6864s0036, Bostr.6864s0037, Bostr.6864s0038, Bostr.6864s0039, Bostr.6864s0041, Bostr.6864s0042, Bostr.6864s0046, Bostr.6864s0051, Bostr.6864s0053, Bostr.6864s0055, Bostr.6864s0060, Bostr.6864s0070, Bostr.6864s0072, Bostr.6864s0081, Bostr.6864s0083, Bostr.6864s0085, Bostr.6864s0099, Bostr.6864s0106, Bostr.6864s0107, Bostr.6864s0117, Bostr.6864s0121,
Bostr.6864s0137, Bostr.6864s0141, Bostr.6864s0149, Bostr.6864s0152, Bostr.6864s0158, Bostr.6864s0163, Bostr.6864s0166, Bostr.6864s0167, Bostr.6864s0170, Bostr.6864s0181, Bostr.6864s0192, Bostr.6864s0198, Bostr.6864s0206, Bostr.6864s0208, Bostr.6864s0223, Bostr.6864s0232, Bostr.6864s0233, Bostr.6864s0234, Bostr.6864s0235, Bostr.6864s0238, Bostr.6864s0240, Bostr.6864s0241, Bostr.6864s0245, Bostr.6864s0250, Bostr.6864s0254,
Bostr.6864s0261, Bostr.6864s0263, Bostr.6864s0265, Bostr.6864s0275, Bostr.7128s0001, Bostr.7128s0007, Bostr.7128s0010, Bostr.7128s0017, Bostr.7128s0020, Bostr.7128s0042, Bostr.7128s0051, Bostr.7128s0052, Bostr.7128s0055, Bostr.7128s0064, Bostr.7128s0068, Bostr.7128s0074, Bostr.7128s0075, Bostr.7128s0082, Bostr.7128s0090, Bostr.7128s0091, Bostr.7128s0094, Bostr.7128s0099, Bostr.7128s0104, Bostr.7128s0105, Bostr.7128s0107,
Bostr.7128s0119, Bostr.7128s0125, Bostr.7128s0126, Bostr.7128s0144, Bostr.7128s0147, Bostr.7128s0150, Bostr.7128s0159, Bostr.7128s0164, Bostr.7128s0167, Bostr.7128s0171, Bostr.7128s0175, Bostr.7128s0177, Bostr.7128s0182, Bostr.7128s0196, Bostr.7128s0209, Bostr.7128s0212, Bostr.7128s0213, Bostr.7128s0226, Bostr.7128s0228, Bostr.7128s0232, Bostr.7128s0257, Bostr.7128s0260, Bostr.7128s0272, Bostr.7128s0274, Bostr.7128s0279,
Bostr.7128s0280, Bostr.7128s0293, Bostr.7128s0294, Bostr.7128s0302, Bostr.7128s0308, Bostr.7128s0314, Bostr.7128s0315, Bostr.7128s0341, Bostr.7128s0349, Bostr.7128s0352, Bostr.7128s0353, Bostr.7128s0366, Bostr.7128s0367, Bostr.7128s0368, Bostr.7128s0376, Bostr.7128s0379, Bostr.7128s0389, Bostr.7128s0391, Bostr.7128s0392, Bostr.7128s0396, Bostr.7128s0399, Bostr.7128s0404, Bostr.7128s0409, Bostr.7128s0412, Bostr.7128s0414,
Bostr.7128s0416, Bostr.7128s0418, Bostr.7128s0419, Bostr.7128s0424, Bostr.7128s0426, Bostr.7128s0434, Bostr.7128s0436, Bostr.7128s0442, Bostr.7128s0451, Bostr.7128s0452, Bostr.7128s0456, Bostr.7128s0464, Bostr.7128s0471, Bostr.7128s0472, Bostr.7128s0478, Bostr.7128s0479, Bostr.7128s0490, Bostr.7128s0493, Bostr.7128s0497, Bostr.7128s0505, Bostr.7128s0506, Bostr.7128s0510, Bostr.7128s0514, Bostr.7128s0525, Bostr.7128s0536,
Bostr.7128s0537, Bostr.7128s0539, Bostr.7128s0547, Bostr.7128s0552, Bostr.7128s0563, Bostr.7128s0567, Bostr.7128s0568, Bostr.7128s0579, Bostr.7128s0583, Bostr.7128s0588, Bostr.7128s0595, Bostr.7128s0603, Bostr.7128s0605, Bostr.7128s0623, Bostr.7128s0629, Bostr.7128s0636, Bostr.7128s0637, Bostr.7128s0647, Bostr.7128s0653, Bostr.7128s0658, Bostr.7128s0661, Bostr.7128s0666, Bostr.7128s0671, Bostr.7128s0676, Bostr.7128s0682,
Bostr.7128s0688, Bostr.7128s0691, Bostr.7128s0694, Bostr.7128s0698, Bostr.7128s0699, Bostr.7128s0700, Bostr.7128s0704, Bostr.7128s0707, Bostr.7199s0004, Bostr.7199s0006, Bostr.7200s0003, Bostr.7200s0010, Bostr.7200s0014, Bostr.7200s0023, Bostr.7200s0031, Bostr.7200s0034, Bostr.7200s0036, Bostr.7200s0042, Bostr.7200s0046, Bostr.7200s0047, Bostr.7200s0062, Bostr.7200s0063, Bostr.7200s0064, Bostr.7200s0071, Bostr.7200s0074,
Bostr.7200s0077, Bostr.7200s0080, Bostr.7200s0081, Bostr.7200s0086, Bostr.7200s0090, Bostr.7200s0093, Bostr.7200s0096, Bostr.7200s0100, Bostr.7200s0101, Bostr.7200s0103, Bostr.7200s0106, Bostr.7200s0107, Bostr.7200s0110, Bostr.7200s0117, Bostr.7200s0118, Bostr.7200s0123, Bostr.7200s0124, Bostr.7200s0135, Bostr.7200s0144, Bostr.7200s0148, Bostr.7200s0152, Bostr.7200s0153, Bostr.7200s0154, Bostr.7200s0156, Bostr.7200s0158,
Bostr.7200s0162, Bostr.7200s0168, Bostr.7200s0176, Bostr.7200s0178, Bostr.7200s0184, Bostr.7200s0190, Bostr.7200s0198, Bostr.7305s0009, Bostr.7305s0019, Bostr.7305s0022, Bostr.7305s0026, Bostr.7305s0031, Bostr.7305s0034, Bostr.7305s0049, Bostr.7305s0060, Bostr.7305s0065, Bostr.7305s0070, Bostr.7305s0074, Bostr.7305s0075, Bostr.7365s0007, Bostr.7365s0009, Bostr.7365s0013, Bostr.7365s0016, Bostr.7365s0018, Bostr.7365s0019,
Bostr.7365s0028, Bostr.7365s0030, Bostr.7365s0031, Bostr.7365s0036, Bostr.7365s0054, Bostr.7365s0059, Bostr.7554s0001, Bostr.7603s0001, Bostr.7867s0003, Bostr.7867s0009, Bostr.7867s0010, Bostr.7867s0016, Bostr.7867s0017, Bostr.7867s0028, Bostr.7867s0031, Bostr.7867s0049, Bostr.7867s0064, Bostr.7867s0068, Bostr.7867s0069, Bostr.7867s0078, Bostr.7867s0089, Bostr.7867s0093, Bostr.7867s0104, Bostr.7867s0109, Bostr.7867s0110,
Bostr.7867s0126, Bostr.7867s0132, Bostr.7867s0137, Bostr.7867s0154, Bostr.7867s0159, Bostr.7867s0161, Bostr.7867s0165, Bostr.7867s0166, Bostr.7867s0171, Bostr.7867s0189, Bostr.7867s0198, Bostr.7867s0202, Bostr.7867s0204, Bostr.7867s0215, Bostr.7867s0224, Bostr.7867s0225, Bostr.7867s0226, Bostr.7867s0230, Bostr.7867s0231, Bostr.7867s0233, Bostr.7867s0245, Bostr.7867s0246, Bostr.7867s0247, Bostr.7867s0255, Bostr.7867s0257,
Bostr.7867s0266, Bostr.7867s0274, Bostr.7867s0275, Bostr.7867s0277, Bostr.7867s0294, Bostr.7867s0296, Bostr.7867s0299, Bostr.7867s0304, Bostr.7867s0307, Bostr.7867s0308, Bostr.7867s0310, Bostr.7867s0314, Bostr.7867s0318, Bostr.7867s0319, Bostr.7867s0338, Bostr.7867s0340, Bostr.7867s0352, Bostr.7867s0353, Bostr.7867s0373, Bostr.7867s0375, Bostr.7867s0378, Bostr.7867s0380, Bostr.7867s0399, Bostr.7867s0402, Bostr.7867s0417,
Bostr.7867s0418, Bostr.7867s0435, Bostr.7867s0436, Bostr.7867s0437, Bostr.7867s0438, Bostr.7867s0442, Bostr.7867s0448, Bostr.7867s0449, Bostr.7867s0451, Bostr.7867s0464, Bostr.7867s0465, Bostr.7867s0471, Bostr.7867s0472, Bostr.7867s0485, Bostr.7867s0486, Bostr.7867s0507, Bostr.7867s0508, Bostr.7867s0512, Bostr.7867s0522, Bostr.7867s0527, Bostr.7867s0528, Bostr.7867s0529, Bostr.7867s0531, Bostr.7867s0532, Bostr.7867s0540,
Bostr.7867s0544, Bostr.7867s0546, Bostr.7867s0548, Bostr.7867s0551, Bostr.7867s0553, Bostr.7867s0563, Bostr.7867s0582, Bostr.7867s0588, Bostr.7867s0591, Bostr.7867s0594, Bostr.7867s0596, Bostr.7867s0598, Bostr.7867s0603, Bostr.7867s0604, Bostr.7867s0608, Bostr.7867s0610, Bostr.7867s0611, Bostr.7867s0613, Bostr.7867s0615, Bostr.7867s0638, Bostr.7867s0643, Bostr.7867s0644, Bostr.7867s0661, Bostr.7867s0664, Bostr.7867s0666,
Bostr.7867s0669, Bostr.7867s0689, Bostr.7867s0697, Bostr.7867s0698, Bostr.7867s0699, Bostr.7867s0703, Bostr.7867s0710, Bostr.7867s0713, Bostr.7867s0716, Bostr.7867s0721, Bostr.7867s0725, Bostr.7867s0730, Bostr.7867s0736, Bostr.7867s0745, Bostr.7867s0746, Bostr.7867s0752, Bostr.7867s0757, Bostr.7867s0781, Bostr.7867s0783, Bostr.7867s0790, Bostr.7867s0791, Bostr.7867s0799, Bostr.7867s0800, Bostr.7867s0811, Bostr.7867s0813,
Bostr.7867s0814, Bostr.7867s0817, Bostr.7867s0821, Bostr.7867s0825, Bostr.7867s0831, Bostr.7867s0842, Bostr.7867s0847, Bostr.7867s0860, Bostr.7867s0863, Bostr.7867s0878, Bostr.7867s0884, Bostr.7867s0887, Bostr.7867s0891, Bostr.7867s0898, Bostr.7867s0904, Bostr.7867s0909, Bostr.7867s0917, Bostr.7867s0922, Bostr.7867s0930, Bostr.7867s0939, Bostr.7867s0952, Bostr.7867s0969, Bostr.7867s0973, Bostr.7867s0974, Bostr.7867s0979,
Bostr.7867s0984, Bostr.7867s0987, Bostr.7867s0993, Bostr.7867s1010, Bostr.7867s1017, Bostr.7867s1018, Bostr.7867s1019, Bostr.7867s1035, Bostr.7867s1036, Bostr.7867s1037, Bostr.7867s1044, Bostr.7867s1047, Bostr.7867s1056, Bostr.7867s1063, Bostr.7867s1072, Bostr.7867s1074, Bostr.7867s1083, Bostr.7867s1085, Bostr.7867s1101, Bostr.7867s1103, Bostr.7867s1104, Bostr.7867s1106, Bostr.7867s1110, Bostr.7867s1113, Bostr.7867s1117,
Bostr.7867s1118, Bostr.7867s1126, Bostr.7867s1129, Bostr.7867s1134, Bostr.7867s1137, Bostr.7867s1143, Bostr.7867s1144, Bostr.7867s1146, Bostr.7867s1147, Bostr.7867s1149, Bostr.7867s1157, Bostr.7867s1159, Bostr.7867s1163, Bostr.7867s1167, Bostr.7867s1168, Bostr.7867s1174, Bostr.7867s1183, Bostr.7867s1190, Bostr.7867s1209, Bostr.7867s1211, Bostr.7867s1212, Bostr.7867s1226, Bostr.7867s1234, Bostr.7867s1236, Bostr.7867s1244,
Bostr.7867s1250, Bostr.7867s1261, Bostr.7867s1265, Bostr.7867s1268, Bostr.7867s1272, Bostr.7867s1274, Bostr.7867s1275, Bostr.7867s1283, Bostr.7867s1291, Bostr.7867s1292, Bostr.7867s1296, Bostr.7867s1297, Bostr.7867s1298, Bostr.7867s1307, Bostr.7867s1313, Bostr.7867s1316, Bostr.7867s1330, Bostr.7867s1350, Bostr.7867s1353, Bostr.7867s1354, Bostr.7867s1356, Bostr.7867s1357, Bostr.7867s1360, Bostr.7867s1361, Bostr.7867s1363,
Bostr.7867s1366, Bostr.7867s1369, Bostr.7867s1370, Bostr.7867s1377, Bostr.7867s1389, Bostr.7867s1394, Bostr.7867s1395, Bostr.7867s1405, Bostr.7867s1406, Bostr.7867s1407, Bostr.7867s1411, Bostr.7867s1412, Bostr.7867s1416, Bostr.7867s1420, Bostr.7867s1429, Bostr.7867s1437, Bostr.7867s1451, Bostr.7867s1453, Bostr.7867s1457, Bostr.7867s1458, Bostr.7867s1460, Bostr.7867s1464, Bostr.7867s1472, Bostr.7867s1477, Bostr.7867s1489,
Bostr.7867s1497, Bostr.7867s1506, Bostr.7867s1511, Bostr.7867s1512, Bostr.7867s1517, Bostr.7867s1527, Bostr.7867s1533, Bostr.7867s1535, Bostr.7867s1544, Bostr.7867s1552, Bostr.7867s1558, Bostr.7867s1570, Bostr.7867s1571, Bostr.7867s1573, Bostr.7867s1579, Bostr.7867s1586, Bostr.7867s1597, Bostr.7867s1600, Bostr.7867s1607, Bostr.7867s1609, Bostr.7867s1621, Bostr.7867s1625, Bostr.7867s1626, Bostr.7867s1628, Bostr.7867s1633,
Bostr.7867s1635, Bostr.7867s1636, Bostr.7867s1638, Bostr.7903s0007, Bostr.7903s0008, Bostr.7903s0009, Bostr.7903s0010, Bostr.7903s0012, Bostr.7903s0014, Bostr.7903s0018, Bostr.7903s0019, Bostr.7903s0020, Bostr.7903s0026, Bostr.7903s0027, Bostr.7903s0029, Bostr.7903s0031, Bostr.7903s0037, Bostr.7903s0038, Bostr.7903s0039, Bostr.7903s0042, Bostr.7903s0051, Bostr.7903s0054, Bostr.7903s0068, Bostr.7903s0076, Bostr.7903s0077,
Bostr.7903s0079, Bostr.7903s0080, Bostr.7903s0083, Bostr.7903s0091, Bostr.7903s0093, Bostr.7903s0094, Bostr.7903s0100, Bostr.7903s0111, Bostr.7903s0122, Bostr.7903s0133, Bostr.7903s0137, Bostr.7903s0139, Bostr.7903s0140, Bostr.7903s0141, Bostr.7903s0143, Bostr.7903s0144, Bostr.7903s0156, Bostr.7903s0157, Bostr.7903s0159, Bostr.7903s0165, Bostr.7903s0166, Bostr.8111s0001, Bostr.8169s0012, Bostr.8169s0021, Bostr.8169s0031,
Bostr.8169s0036, Bostr.8169s0037, Bostr.8169s0040, Bostr.8169s0051, Bostr.8169s0055, Bostr.8169s0056, Bostr.8169s0058, Bostr.8169s0059, Bostr.8705s0003, Bostr.8705s0008, Bostr.8705s0012, Bostr.8819s0004, Bostr.8819s0011, Bostr.8819s0012, Bostr.8819s0016, Bostr.8819s0017, Bostr.8819s0019, Bostr.8819s0021, Bostr.8819s0035, Bostr.8819s0046, Bostr.8819s0056, Bostr.8819s0061, Bostr.8819s0062, Bostr.8819s0067, Bostr.8819s0069,
Bostr.8819s0071, Bostr.8819s0074, Bostr.8819s0075, Bostr.8819s0076, Bostr.8819s0080, Bostr.8819s0081, Bostr.8819s0082, Bostr.8819s0083, Bostr.8819s0084, Bostr.8819s0105, Bostr.8819s0107, Bostr.8819s0111, Bostr.8819s0117, Bostr.8819s0123, Bostr.8819s0132, Bostr.8819s0136, Bostr.8819s0143, Bostr.8819s0145, Bostr.8819s0152, Bostr.8819s0156, Bostr.8819s0166, Bostr.8819s0173, Bostr.8819s0174, Bostr.8819s0178, Bostr.9017s0004,
Bostr.9017s0007, Bostr.9017s0009, Bostr.9017s0028, Bostr.9081s0002, Bostr.9345s0006, Bostr.9345s0013, Bostr.9345s0014, Bostr.9345s0018, Bostr.9345s0032, Bostr.9345s0038, Bostr.9345s0040, Bostr.9345s0041, Bostr.9345s0046, Bostr.9345s0051, Bostr.9345s0052, Bostr.9345s0066, Bostr.9345s0069, Bostr.9600s0005, Bostr.9600s0017, Bostr.9600s0025, Bostr.9600s0026, Bostr.9600s0041, Bostr.9600s0046, Bostr.9638s0001, Bostr.9638s0004,
Bostr.9638s0007, Bostr.9638s0020, Bostr.9638s0023, Bostr.9638s0034, Bostr.9638s0038, Bostr.9638s0040, Bostr.9638s0042, Bostr.9638s0043, Bostr.9638s0048, Bostr.9638s0050, Bostr.9638s0052, Bostr.9638s0056, Bostr.9638s0080, Bostr.9638s0087, Bostr.9638s0097, Bostr.9638s0099, Bostr.9638s0101, Bostr.9638s0105, Bostr.9638s0107, Bostr.9638s0108, Bostr.9638s0120, Bostr.9686s0007, Bostr.9686s0012, Bostr.9741s0004, Bostr.9741s0010,
Bostr.9928s0001
